Inositol phosphate metabolism

Organism: Schizosaccharomyces pombe
Source: Reactome R-SPO-1483249; GO: inositol phosphate metabolic process (GO:0043647)

Inferred computationally, by protein orthology, from the curated human pathway; names of forms and residue numbers follow that pathway's proteins.

Part of: Metabolism
Contains the pathways:
- Synthesis of IP3 and IP4 in the cytosol
- Synthesis of IP2, IP, and Ins in the cytosol
- Synthesis of IPs in the nucleus
- IP3 and IP4 transport between cytosol and nucleus
- IPs transport between nucleus and cytosol
- Synthesis of pyrophosphates in the cytosol
- IP6 and IP7 transport between cytosol and nucleus

PMID: 20414202, 17943301, 20359876, 16781889, 11331907

Participating genes (sub-pathways included) (31): SPAC1A6.02, SPAC4F10.18, SPAC890.06, SPAC9G1.10c, SPCC970.08, alm1, amo1, aps1, arg82, asp1, cut11, mug87, nsp1, nup107, nup120, nup131, nup184, nup186, nup189, nup40, nup44, nup45, nup61, nup82, nup85, plc1, rae1, sbp1, sec13, seh1, syj1